Glutathione metabolism in Rhinopithecus bieti

Class: Sulfur metabolism. Proteins placed by automatic annotation (unreviewed entries).

Member: glutathione gamma-glutamate hydrolase (EC 3.4.19.13); gamma-glutamyltransferase (EC 2.3.2.2). Genes: ENSRBIG00000036786.1 (A0A2K6LQS7)
  glutathione + H2O = L-cysteinylglycine + L-glutamate [RHEA:28807]
  an N-terminal (5-L-glutamyl)-[peptide] + an alpha-amino acid = 5-L-glutamyl amino acid + an N-terminal L-alpha-aminoacyl-[peptide] [RHEA:23904]
  an S-substituted glutathione + H2O = an S-substituted L-cysteinylglycine + L-glutamate [RHEA:59468]
